Organism: Niveispirillum lacus. Proteins placed by automatic annotation (unreviewed entries).

Sub-pathway: CDP-diacylglycerol from sn-glycerol 3-phosphate
Step 3 of 3: phosphatidate cytidylyltransferase (EC 2.7.7.41). Genes: CHU95_13875 (A0A255YX48)
  a 1,2-diacyl-sn-glycero-3-phosphate + CTP + H(+) = a CDP-1,2-diacyl-sn-glycerol + diphosphate [RHEA:16229]

Pathway: CDP-diacylglycerol biosynthesis (phospholipid metabolism) in Niveispirillum lacus.
